Biotin biosynthesis in Actinopolyspora mzabensis

Class: Cofactor biosynthesis. Proteins placed by automatic annotation (unreviewed entries).

Sub-pathway: 7,8-diaminononanoate from 8-amino-7-oxononanoate (SAM route)
Step 1 of 1: adenosylmethionine--8-amino-7-oxononanoate transaminase (EC 2.6.1.62). Genes: bioA (SAMN04487820_101346, A0A1G8VUW2)
  (8S)-8-amino-7-oxononanoate + S-adenosyl-L-methionine = S-adenosyl-4-methylsulfanyl-2-oxobutanoate + (7R,8S)-7,8-diammoniononanoate [RHEA:16861]

Sub-pathway: biotin from 7,8-diaminononanoate
Step 1 of 2: dethiobiotin synthase (EC 6.3.3.3). Genes: bioD (SAMN04487820_101347, A0A1G8VVF5)
  (7R,8S)-7,8-diammoniononanoate + CO2 + ATP = (4R,5S)-dethiobiotin + ADP + phosphate + 3 H(+) [RHEA:15805]
Step 2 of 2: biotin synthase (EC 2.8.1.6). Genes: bioB (SAMN04487820_104176, A0A1G8Z1B6)
  (4R,5S)-dethiobiotin + (sulfur carrier)-SH + 2 reduced [2Fe-2S]-[ferredoxin] + 2 S-adenosyl-L-methionine = (sulfur carrier)-H + biotin + 2 5'-deoxyadenosine + 2 L-methionine + 2 oxidized [2Fe-2S]-[ferredoxin] [RHEA:22060]
